EMBL GEMs Aneurinibacillus migulanus DSM 2895: Butanoate metabolism
Organism: Aneurinibacillus migulanus DSM 2895
4 reactions and 3 genes.
The model file names no subsystems; reactions are grouped by the subsystem or pathway that their identifiers have in BiGG, VMH, KEGG or MetaCyc, so a group may be only a fragment of its pathway.

1. R R  butanediol dehydrogenase (BTDD_RR), EC 1.1.1.4
   NAD+ + R R 2 3 Butanediol <=> H+ + NADH + R Acetoin  (cytosol)
   Genes: AF333_RS25970

2. Acetoin dehydrogenase (ACTD), EC 1.1.1.303
   NAD+ + R Acetoin => H+ + NADH + Diacetyl  (cytosol)
   Genes: AF333_RS19100

3. Acetoin dehydrogenase (ACTDa)
   NADP+ + R Acetoin => H+ + NADPH + Diacetyl  (cytosol)
   Genes: AF333_RS19100

4. HCO3 equilibration reaction (HCO3E), EC 4.2.1.1
   CO2 + H2O <=> H+ + Bicarbonate  (cytosol)
   Genes: AF333_RS28245 (can also be spontaneous)

Genes: AF333_RS19100, AF333_RS25970, AF333_RS28245